Pathway: Monobactam biosynthesis - Alkalibacter rhizosphaerae
KEGG pathway alka00261
Organism: Alkalibacter rhizosphaerae (Prokaryotes > Bacteria > Clostridia > Alkalibacter)
The steps and any description are KEGG's general ones. This genome's genes are matched to them by orthology.
Class: Metabolism > Biosynthesis of other secondary metabolites

[Reactions]
- L-Aspartate => 4-Phospho-L-aspartate. ATP + L-Aspartate <=> ADP + 4-Phospho-L-aspartate (R00480, EC 2.7.2.4). Catalysed by aspartate kinase: J0B03_00490, J0B03_02565, J0B03_11975.
- Pyruvate + L-Aspartate 4-semialdehyde => (2S,4S)-4-Hydroxy-2,3,4,5-tetrahydrodipicolinate. L-Aspartate 4-semialdehyde + Pyruvate <=> (2S,4S)-4-Hydroxy-2,3,4,5-tetrahydrodipicolinate + H2O (R10147, EC 4.3.3.7). Catalysed by 4-hydroxy-tetrahydrodipicolinate synthase: J0B03_11990.
- (2S,4S)-4-Hydroxy-2,3,4,5-tetrahydrodipicolinate => 2,3,4,5-Tetrahydrodipicolinate. 2,3,4,5-Tetrahydrodipicolinate + NAD+ + H2O <=> (2S,4S)-4-Hydroxy-2,3,4,5-tetrahydrodipicolinate + NADH + H+ (R04198, EC 1.17.1.8). Catalysed by 4-hydroxy-tetrahydrodipicolinate reductase: J0B03_11985.
- (2S,4S)-4-Hydroxy-2,3,4,5-tetrahydrodipicolinate => 2,3,4,5-Tetrahydrodipicolinate. 2,3,4,5-Tetrahydrodipicolinate + NADP+ + H2O <=> (2S,4S)-4-Hydroxy-2,3,4,5-tetrahydrodipicolinate + NADPH + H+ (R04199, EC 1.17.1.8). Catalysed by 4-hydroxy-tetrahydrodipicolinate reductase: J0B03_11985.

[Other genes on the map]
- J0B03_11995: aspartate-semialdehyde dehydrogenase [K00133; EC 1.2.1.11]
